Transport in Oleispira sp.
Subsystem of Oleispira_sp__MAG_02__testmultiplegenomes_RAST_fbamodel_SEED_model (TheMEMOLab/SalmonMicrobialGenomeAtlas_SMGA), a genome-scale metabolic model of Oleispira sp.. It holds 125 reactions and 61 genes.
The model file names no subsystems; reactions are grouped by the subsystem or pathway that their identifiers have in BiGG, VMH, KEGG or MetaCyc, so a group may be only a fragment of its pathway.

1. hydrogenase (ubiquinone-8: 2 protons) (periplasm) (rxn08734_c0), EC 1.18.99.1
   2 H+ [cytosol_0] + H2 [cytosol_0] + Ubiquinone-8 [cytosol_0] -> 2 H+ [extracellular_0] + Ubiquinol-8 [cytosol_0]
   Genes: Oleispira_sp._MAG_02__testmultiplegenomes.RAST.CDS.1035

2. NAD(P) transhydrogenase (periplasm) (rxn09295_c0), EC 1.6.1.1
   NADH [cytosol_0] + NADP [cytosol_0] + 2 H+ [extracellular_0] -> NAD [cytosol_0] + NADPH [cytosol_0] + 2 H+ [cytosol_0]
   Genes: Oleispira_sp._MAG_02__testmultiplegenomes.RAST.CDS.2450 or Oleispira_sp._MAG_02__testmultiplegenomes.RAST.CDS.2449

3. Ammonia transport via diffusion (rxn05466_c0)
   NH3 [extracellular_0] <-> NH3 [cytosol_0]
   Genes: Oleispira_sp._MAG_02__testmultiplegenomes.RAST.CDS.1372 or Oleispira_sp._MAG_02__testmultiplegenomes.RAST.CDS.1386

4. phosphate transporting ATPase (rxn05145_c0), EC 3.6.3.27, 3.A.1.7.-, 7.3.2.1
   H2O [cytosol_0] + ATP [cytosol_0] + Phosphate [extracellular_0] -> ADP [cytosol_0] + 2 Phosphate [cytosol_0] + H+ [cytosol_0]
   Genes: Oleispira_sp._MAG_02__testmultiplegenomes.RAST.CDS.546 or Oleispira_sp._MAG_02__testmultiplegenomes.RAST.CDS.545

5. Nitrate reductase (Menaquinol-8) (periplasm) (rxn09003_c0)
   2 H+ [cytosol_0] + Nitrate [cytosol_0] + Menaquinol 8 [cytosol_0] -> H2O [cytosol_0] + 2 H+ [extracellular_0] + Nitrite [cytosol_0] + Menaquinone 8 [cytosol_0]
   Genes: Oleispira_sp._MAG_02__testmultiplegenomes.RAST.CDS.526

6. Nitrate reductase (Ubiquinol-8) (periplasm) (rxn09001_c0), EC 1.7.99.4
   2 H+ [cytosol_0] + Nitrate [cytosol_0] + Ubiquinol-8 [cytosol_0] -> H2O [cytosol_0] + 2 H+ [extracellular_0] + Nitrite [cytosol_0] + Ubiquinone-8 [cytosol_0]
   Genes: (Oleispira_sp._MAG_02__testmultiplegenomes.RAST.CDS.1735 and Oleispira_sp._MAG_02__testmultiplegenomes.RAST.CDS.1736) or Oleispira_sp._MAG_02__testmultiplegenomes.RAST.CDS.526

7. D glucose transport via PEP Pyr PTS (rxn05226_c0)
   D-Glucose [extracellular_0] + Phosphoenolpyruvate [cytosol_0] -> Pyruvate [cytosol_0] + D-glucose-6-phosphate [cytosol_0]
   Genes: Oleispira_sp._MAG_02__testmultiplegenomes.RAST.CDS.2575

8. cellobiose transport via PEP:Pyr PTS (rxn05518_c0)
   Phosphoenolpyruvate [cytosol_0] + CELB [extracellular_0] <-> Pyruvate [cytosol_0] + cellobiose 6-phoshate [cytosol_0]
   Genes: Oleispira_sp._MAG_02__testmultiplegenomes.RAST.CDS.18 or Oleispira_sp._MAG_02__testmultiplegenomes.RAST.CDS.20

9. phosphate transport inout via three Na plus symporter (rxn05313_c0), EC 2.A.58.-.-
   Phosphate [extracellular_0] + 3 Na+ [extracellular_0] -> Phosphate [cytosol_0] + 3 Na+ [cytosol_0]
   Genes: Oleispira_sp._MAG_02__testmultiplegenomes.RAST.CDS.132 or Oleispira_sp._MAG_02__testmultiplegenomes.RAST.CDS.2173

10. sulfate transport in via proton symport (rxn05651_c0), EC 2.A.53.-.-
   Sulfate [extracellular_0] + H+ [extracellular_0] <-> Sulfate [cytosol_0] + H+ [cytosol_0]
   Genes: Oleispira_sp._MAG_02__testmultiplegenomes.RAST.CDS.395 or Oleispira_sp._MAG_02__testmultiplegenomes.RAST.CDS.1168 or Oleispira_sp._MAG_02__testmultiplegenomes.RAST.CDS.2245

11. O2 transport via diffusion (rxn05468_c0)
   O2 [extracellular_0] -> O2 [cytosol_0]
   Genes: unknown gene

12. CO2 transporter via diffusion (rxn05467_c0)
   CO2 [extracellular_0] <-> CO2 [cytosol_0]
   Genes: unknown gene

13. Methane Transport (rxn10471_c0)
   Methane [extracellular_0] <-> Methane [cytosol_0]
   Genes: unknown gene

14. Proton sodium antiport (rxn05209_c0)
   2 H+ [cytosol_0] + Na+ [extracellular_0] <-> 2 H+ [extracellular_0] + Na+ [cytosol_0]
   Genes: Oleispira_sp._MAG_02__testmultiplegenomes.RAST.CDS.948 or Oleispira_sp._MAG_02__testmultiplegenomes.RAST.CDS.1

15. hydrogen transport via diffusion (extracellular to periplasm) (rxn08691_c0)
   H2 [cytosol_0] <-> H2 [extracellular_0]
   Genes: unknown gene

16. H2Ot5 (rxn05319_c0)
   H2O [extracellular_0] <-> H2O [cytosol_0]
   Genes: unknown gene

17. acetate reversible transport via proton symport (rxn05488_c0), EC 2.A.1.13.-
   Acetate [cytosol_0] + H+ [cytosol_0] -> H+ [extracellular_0] + Acetate [extracellular_0]
   Genes: unknown gene

18. Lead (Pb+2) ABC transporter (rxn10344_c0)
   H2O [cytosol_0] + ATP [cytosol_0] + Pb [cytosol_0] -> ADP [cytosol_0] + Phosphate [cytosol_0] + H+ [cytosol_0] + Pb [extracellular_0]
   Genes: Oleispira_sp._MAG_02__testmultiplegenomes.RAST.CDS.2341

19. oligopeptide transporting ATPase (rxn05542_c0), EC 3.6.3.23, 3.A.1.5.-
   H2O [cytosol_0] + ATP [cytosol_0] + L-alanylglycine [extracellular_0] -> ADP [cytosol_0] + Phosphate [cytosol_0] + H+ [cytosol_0] + L-alanylglycine [cytosol_0]
   Genes: Oleispira_sp._MAG_02__testmultiplegenomes.RAST.CDS.2549

20. Dipeptide transport via ABC system (ala-thr) (rxn05545_c0), EC 3.A.1.5.-
   H2O [cytosol_0] + ATP [cytosol_0] + ala-L-Thr-L [extracellular_0] -> ADP [cytosol_0] + Phosphate [cytosol_0] + H+ [cytosol_0] + ala-L-Thr-L [cytosol_0]
   Genes: Oleispira_sp._MAG_02__testmultiplegenomes.RAST.CDS.2549

21. Dipeptide transport via ABC system (ala-glu) (rxn05541_c0), EC 3.A.1.5.-
   H2O [cytosol_0] + ATP [cytosol_0] + ala-L-glu-L [extracellular_0] -> ADP [cytosol_0] + Phosphate [cytosol_0] + H+ [cytosol_0] + ala-L-glu-L [cytosol_0]
   Genes: Oleispira_sp._MAG_02__testmultiplegenomes.RAST.CDS.2549

22. Cadmium translocating P type ATPase (rxn05516_c0), EC 3.6.3.3, 3.6.3.46, 3.A.3.-.-
   H2O [cytosol_0] + ATP [cytosol_0] + Cd2+ [cytosol_0] -> ADP [cytosol_0] + Phosphate [cytosol_0] + H+ [cytosol_0] + Cd2+ [extracellular_0]
   Genes: Oleispira_sp._MAG_02__testmultiplegenomes.RAST.CDS.2341

23. cadminum transport out via antiport (rxn05517_c0)
   H+ [extracellular_0] + K+ [extracellular_0] + Cd2+ [cytosol_0] <-> H+ [cytosol_0] + K+ [cytosol_0] + Cd2+ [extracellular_0]
   Genes: Oleispira_sp._MAG_02__testmultiplegenomes.RAST.CDS.1711

24. Cob(1)alamin transport via ABC system (periplasm) (rxn08192_c0), EC 3.6.3.33
   H2O [cytosol_0] + ATP [cytosol_0] + Cbl [extracellular_0] -> ADP [cytosol_0] + Phosphate [cytosol_0] + H+ [cytosol_0] + Cbl [cytosol_0]
   Genes: Oleispira_sp._MAG_02__testmultiplegenomes.RAST.CDS.935

25. INSt2r (rxn05316_c0)
   H+ [extracellular_0] + Inosine [extracellular_0] <-> H+ [cytosol_0] + Inosine [cytosol_0]
   Genes: Oleispira_sp._MAG_02__testmultiplegenomes.RAST.CDS.2528

26. Urea-ABC transport (rxn05157_c0)
   H2O [cytosol_0] + ATP [cytosol_0] + Urea [extracellular_0] -> ADP [cytosol_0] + Phosphate [cytosol_0] + H+ [cytosol_0] + Urea [cytosol_0]
   Genes: Oleispira_sp._MAG_02__testmultiplegenomes.RAST.CDS.1025 or Oleispira_sp._MAG_02__testmultiplegenomes.RAST.CDS.1204 or Oleispira_sp._MAG_02__testmultiplegenomes.RAST.CDS.1024 or Oleispira_sp._MAG_02__testmultiplegenomes.RAST.CDS.1023 or Oleispira_sp._MAG_02__testmultiplegenomes.RAST.CDS.1203

27. Transport of cytidine extracellular (rxn05198_c0)
   H+ [extracellular_0] + Cytidine [extracellular_0] <-> H+ [cytosol_0] + Cytidine [cytosol_0]
   Genes: Oleispira_sp._MAG_02__testmultiplegenomes.RAST.CDS.2528

28. calcium transport in/out via proton antiporter (rxn05514_c0), EC 2.A.19.-.-
   Ca2+ [cytosol_0] + H+ [extracellular_0] <-> Ca2+ [extracellular_0] + H+ [cytosol_0]
   Genes: Oleispira_sp._MAG_02__testmultiplegenomes.RAST.CDS.863

29. Transport of thymidine extracellular (rxn05200_c0)
   H+ [extracellular_0] + Thymidine [extracellular_0] <-> H+ [cytosol_0] + Thymidine [cytosol_0]
   Genes: Oleispira_sp._MAG_02__testmultiplegenomes.RAST.CDS.2528

30. oligopeptide transporting ATPase (rxn05539_c0), EC 3.6.3.23, 3.A.1.5.-
   H2O [cytosol_0] + ATP [cytosol_0] + Cys-Gly [extracellular_0] -> ADP [cytosol_0] + Phosphate [cytosol_0] + H+ [cytosol_0] + Cys-Gly [cytosol_0]
   Genes: Oleispira_sp._MAG_02__testmultiplegenomes.RAST.CDS.2549

31. arginine/ornithine antiporter (periplasm) (rxn08153_c0)
   L-Arginine [extracellular_0] + Ornithine [cytosol_0] <-> L-Arginine [cytosol_0] + Ornithine [extracellular_0]
   Genes: Oleispira_sp._MAG_02__testmultiplegenomes.RAST.CDS.1967

32. ARGt2 (rxn05303_c0)
   L-Arginine [extracellular_0] + H+ [extracellular_0] <-> H+ [cytosol_0] + L-Arginine [cytosol_0]
   Genes: unknown gene

33. potassium irreversible transport via proton symporter (rxn05595_c0), EC 2.A.37.-.-
   H+ [extracellular_0] + K+ [extracellular_0] <-> H+ [cytosol_0] + K+ [cytosol_0]
   Genes: Oleispira_sp._MAG_02__testmultiplegenomes.RAST.CDS.1564 or Oleispira_sp._MAG_02__testmultiplegenomes.RAST.CDS.1563

34. oligopeptide transporting ATPase (rxn05535_c0), EC 3.6.3.23, 3.A.1.5.-
   H2O [cytosol_0] + ATP [cytosol_0] + Gly-Met [extracellular_0] -> ADP [cytosol_0] + Phosphate [cytosol_0] + H+ [cytosol_0] + Gly-Met [cytosol_0]
   Genes: Oleispira_sp._MAG_02__testmultiplegenomes.RAST.CDS.2549

35. nonpolar amino acid transporting ATPase (rxn05219_c0), EC 3.6.3.22
   H2O [cytosol_0] + ATP [cytosol_0] + L-Methionine [extracellular_0] -> ADP [cytosol_0] + Phosphate [cytosol_0] + L-Methionine [cytosol_0] + H+ [cytosol_0]
   Genes: Oleispira_sp._MAG_02__testmultiplegenomes.RAST.CDS.553

36. L-methionine reversible transport via proton symport (rxn09672_c0)
   H+ [extracellular_0] + L-Methionine [extracellular_0] <-> H+ [cytosol_0] + L-Methionine [cytosol_0]
   Genes: unknown gene

37. cytochrome oxidase bo3 (ubiquinol-8: 2.5 protons) (rxn10113_c0)
   0.5 O2 [cytosol_0] + 2.5 H+ [cytosol_0] + Ubiquinol-8 [cytosol_0] -> H2O [cytosol_0] + 2.5 H+ [extracellular_0] + Ubiquinone-8 [cytosol_0]
   Genes: Oleispira_sp._MAG_02__testmultiplegenomes.RAST.CDS.2083 or (Oleispira_sp._MAG_02__testmultiplegenomes.RAST.CDS.611 and Oleispira_sp._MAG_02__testmultiplegenomes.RAST.CDS.1035) or Oleispira_sp._MAG_02__testmultiplegenomes.RAST.CDS.493

38. Transport of deoxyadenosine extracellular (rxn05317_c0)
   H+ [extracellular_0] + Deoxyadenosine [extracellular_0] <-> H+ [cytosol_0] + Deoxyadenosine [cytosol_0]
   Genes: Oleispira_sp._MAG_02__testmultiplegenomes.RAST.CDS.2528

39. Uridine permease (rxn05199_c0)
   H+ [extracellular_0] + Uridine [extracellular_0] <-> H+ [cytosol_0] + Uridine [cytosol_0]
   Genes: Oleispira_sp._MAG_02__testmultiplegenomes.RAST.CDS.2528

40. oligopeptide transporting ATPase (rxn05533_c0), EC 3.6.3.23, 3.A.1.5.-
   H2O [cytosol_0] + ATP [cytosol_0] + ala-L-asp-L [extracellular_0] -> ADP [cytosol_0] + Phosphate [cytosol_0] + H+ [cytosol_0] + ala-L-asp-L [cytosol_0]
   Genes: Oleispira_sp._MAG_02__testmultiplegenomes.RAST.CDS.2549

41. Gly-Phe ABC transporters (rxn12850_c0), EC 3.A.1.5.-
   H2O [cytosol_0] + ATP [cytosol_0] + Gly-Phe [extracellular_0] -> ADP [cytosol_0] + Phosphate [cytosol_0] + H+ [cytosol_0] + Gly-Phe [cytosol_0]
   Genes: Oleispira_sp._MAG_02__testmultiplegenomes.RAST.CDS.2549

42. Aspartate-H+ symport (rxn05217_c0)
   L-Aspartate [extracellular_0] + H+ [extracellular_0] <-> L-Aspartate [cytosol_0] + H+ [cytosol_0]
   Genes: Oleispira_sp._MAG_02__testmultiplegenomes.RAST.CDS.2614

43. Butyro-betaine ABC transport (rxn05193_c0)
   H2O [cytosol_0] + ATP [cytosol_0] + Butyro-betaine [extracellular_0] -> ADP [cytosol_0] + Phosphate [cytosol_0] + H+ [cytosol_0] + Butyro-betaine [cytosol_0]
   Genes: Oleispira_sp._MAG_02__testmultiplegenomes.RAST.CDS.2107

44. Gly-Cys ABC transporters (rxn12848_c0), EC 3.A.1.5.-
   H2O [cytosol_0] + ATP [cytosol_0] + Gly-Cys [extracellular_0] -> ADP [cytosol_0] + Phosphate [cytosol_0] + H+ [cytosol_0] + Gly-Cys [cytosol_0]
   Genes: Oleispira_sp._MAG_02__testmultiplegenomes.RAST.CDS.2549

45. oligopeptide transporting ATPase (rxn05547_c0), EC 3.6.3.23, 3.A.1.5.-
   H2O [cytosol_0] + ATP [cytosol_0] + Gly-Gln [extracellular_0] -> ADP [cytosol_0] + Phosphate [cytosol_0] + H+ [cytosol_0] + Gly-Gln [cytosol_0]
   Genes: Oleispira_sp._MAG_02__testmultiplegenomes.RAST.CDS.2549

46. iron (II) transport via diffusion (extracellular to periplasm) (rxn08475_c0)
   Fe2+ [cytosol_0] <-> Fe2+ [extracellular_0]
   Genes: Oleispira_sp._MAG_02__testmultiplegenomes.RAST.CDS.1192

47. Glycine betaine transport via ABC system (rxn05181_c0), EC 3.A.1.12.-
   H2O [cytosol_0] + ATP [cytosol_0] + BET [extracellular_0] -> ADP [cytosol_0] + Phosphate [cytosol_0] + H+ [cytosol_0] + BET [cytosol_0]
   Genes: Oleispira_sp._MAG_02__testmultiplegenomes.RAST.CDS.2107 or Oleispira_sp._MAG_02__testmultiplegenomes.RAST.CDS.2136

48. Gly-Try ABC transporters (rxn12851_c0), EC 3.A.1.5.-
   H2O [cytosol_0] + ATP [cytosol_0] + Gly-Tyr [extracellular_0] -> ADP [cytosol_0] + Phosphate [cytosol_0] + H+ [cytosol_0] + Gly-Tyr [cytosol_0]
   Genes: Oleispira_sp._MAG_02__testmultiplegenomes.RAST.CDS.2549

49. sulfate transporting ATPase (rxn05153_c0), EC 3.6.3.25
   H2O [cytosol_0] + ATP [cytosol_0] + Sulfate [extracellular_0] -> ADP [cytosol_0] + Phosphate [cytosol_0] + Sulfate [cytosol_0] + H+ [cytosol_0]
   Genes: Oleispira_sp._MAG_02__testmultiplegenomes.RAST.CDS.1060 or Oleispira_sp._MAG_02__testmultiplegenomes.RAST.CDS.1156

50. ATP phosphohydrolase ferric ion transporting (rxn05195_c0), EC 3.6.3.30, 7.2.2.e
   H2O [cytosol_0] + ATP [cytosol_0] + fe3 [extracellular_0] -> ADP [cytosol_0] + Phosphate [cytosol_0] + H+ [cytosol_0] + fe3 [cytosol_0]
   Genes: unknown gene

51. phosphonate transporting ATPase (rxn13892_c0), EC 3.6.3.28, 7.3.2.2
   H2O [cytosol_0] + ATP [cytosol_0] + Phosphonate [extracellular_0] -> ADP [cytosol_0] + Phosphate [cytosol_0] + H+ [cytosol_0] + Phosphonate [cytosol_0]
   Genes: Oleispira_sp._MAG_02__testmultiplegenomes.RAST.CDS.874 or Oleispira_sp._MAG_02__testmultiplegenomes.RAST.CDS.388

52. cobalt (Co+2) transport via diffusion (extracellular to periplasm) (rxn08241_c0)
   Co2+ [cytosol_0] <-> Co2+ [extracellular_0]
   Genes: Oleispira_sp._MAG_02__testmultiplegenomes.RAST.CDS.1842

53. Guanosine ion-coupled transport (rxn05204_c0)
   H+ [extracellular_0] + Guanosine [extracellular_0] <-> H+ [cytosol_0] + Guanosine [cytosol_0]
   Genes: Oleispira_sp._MAG_02__testmultiplegenomes.RAST.CDS.2528

54. arsenobetaine transport in via ABC system (rxn05504_c0)
   H2O [cytosol_0] + ATP [cytosol_0] + ARSENOBETAINE [extracellular_0] -> ADP [cytosol_0] + Phosphate [cytosol_0] + H+ [cytosol_0] + ARSENOBETAINE [cytosol_0]
   Genes: Oleispira_sp._MAG_02__testmultiplegenomes.RAST.CDS.2107

55. Mercury (Hg+2) ABC transporter (periplasm) (rxn08715_c0)
   H2O [cytosol_0] + ATP [cytosol_0] + Hg2+ [cytosol_0] -> ADP [cytosol_0] + Phosphate [cytosol_0] + H+ [cytosol_0] + Hg2+ [extracellular_0]
   Genes: Oleispira_sp._MAG_02__testmultiplegenomes.RAST.CDS.2341

56. oligopeptide transporting ATPase (rxn05544_c0), EC 3.6.3.23, 3.A.1.5.-
   H2O [cytosol_0] + ATP [cytosol_0] + Ala-Leu [extracellular_0] -> ADP [cytosol_0] + Phosphate [cytosol_0] + H+ [cytosol_0] + Ala-Leu [cytosol_0]
   Genes: Oleispira_sp._MAG_02__testmultiplegenomes.RAST.CDS.2549

57. oligopeptide transporting ATPase (rxn05537_c0), EC 3.6.3.23
   H2O [cytosol_0] + ATP [cytosol_0] + gly-asp-L [extracellular_0] -> ADP [cytosol_0] + Phosphate [cytosol_0] + H+ [cytosol_0] + gly-asp-L [cytosol_0]
   Genes: Oleispira_sp._MAG_02__testmultiplegenomes.RAST.CDS.2549

58. cytochrome oxidase bd (menaquinol-8: 2 protons) (periplasm) (rxn08287_c0)
   0.5 O2 [cytosol_0] + 2 H+ [cytosol_0] + Menaquinol 8 [cytosol_0] -> H2O [cytosol_0] + 2 H+ [extracellular_0] + Menaquinone 8 [cytosol_0]
   Genes: Oleispira_sp._MAG_02__testmultiplegenomes.RAST.CDS.611 or Oleispira_sp._MAG_02__testmultiplegenomes.RAST.CDS.493 or Oleispira_sp._MAG_02__testmultiplegenomes.RAST.CDS.1035 or Oleispira_sp._MAG_02__testmultiplegenomes.RAST.CDS.2083

59. Crotono-betaine ABC transport (rxn05192_c0)
   H2O [cytosol_0] + ATP [cytosol_0] + crotonobetaine [extracellular_0] -> ADP [cytosol_0] + Phosphate [cytosol_0] + H+ [cytosol_0] + crotonobetaine [cytosol_0]
   Genes: Oleispira_sp._MAG_02__testmultiplegenomes.RAST.CDS.2107

60. Dipeptide transport via ABC system (gly-pro-L) (rxn05538_c0), EC 3.A.1.5.-
   H2O [cytosol_0] + ATP [cytosol_0] + gly-pro-L [extracellular_0] -> ADP [cytosol_0] + Phosphate [cytosol_0] + H+ [cytosol_0] + gly-pro-L [cytosol_0]
   Genes: Oleispira_sp._MAG_02__testmultiplegenomes.RAST.CDS.2549

61. Gly-Leu ABC transporters (rxn12849_c0), EC 3.A.1.5.-
   H2O [cytosol_0] + ATP [cytosol_0] + Gly-Leu [extracellular_0] -> ADP [cytosol_0] + Phosphate [cytosol_0] + H+ [cytosol_0] + Gly-Leu [cytosol_0]
   Genes: Oleispira_sp._MAG_02__testmultiplegenomes.RAST.CDS.2549

62. Vitamin ABC transport (rxn05187_c0)
   H2O [cytosol_0] + ATP [cytosol_0] + Vitamin B12 [extracellular_0] -> ADP [cytosol_0] + Phosphate [cytosol_0] + H+ [cytosol_0] + Vitamin B12 [cytosol_0]
   Genes: Oleispira_sp._MAG_02__testmultiplegenomes.RAST.CDS.935

63. choline transport via proton symport (periplasm) (rxn08213_c0)
   H+ [extracellular_0] + Choline [extracellular_0] <-> H+ [cytosol_0] + Choline [cytosol_0]
   Genes: Oleispira_sp._MAG_02__testmultiplegenomes.RAST.CDS.188 or Oleispira_sp._MAG_02__testmultiplegenomes.RAST.CDS.741 or Oleispira_sp._MAG_02__testmultiplegenomes.RAST.CDS.1589

64. Dipeptide transport via ABC system (gly-glu) (rxn05534_c0)
   H2O [cytosol_0] + ATP [cytosol_0] + gly-glu-L [extracellular_0] -> ADP [cytosol_0] + Phosphate [cytosol_0] + H+ [cytosol_0] + gly-glu-L [cytosol_0]
   Genes: Oleispira_sp._MAG_02__testmultiplegenomes.RAST.CDS.2549

65. oligopeptide transporting ATPase (rxn05540_c0), EC 3.6.3.23, 3.A.1.5.-
   H2O [cytosol_0] + ATP [cytosol_0] + Ala-Gln [extracellular_0] -> ADP [cytosol_0] + Phosphate [cytosol_0] + H+ [cytosol_0] + Ala-Gln [cytosol_0]
   Genes: Oleispira_sp._MAG_02__testmultiplegenomes.RAST.CDS.2549

66. Uracil permease (rxn05197_c0), EC 2.A.40.-.-
   H+ [extracellular_0] + Uracil [extracellular_0] <-> H+ [cytosol_0] + Uracil [cytosol_0]
   Genes: Oleispira_sp._MAG_02__testmultiplegenomes.RAST.CDS.970 or Oleispira_sp._MAG_02__testmultiplegenomes.RAST.CDS.970

67. Dipeptide transport via ABC system (met-ala) (rxn05536_c0), EC 3.A.1.5.-
   H2O [cytosol_0] + ATP [cytosol_0] + met-L-ala-L [extracellular_0] -> ADP [cytosol_0] + Phosphate [cytosol_0] + H+ [cytosol_0] + met-L-ala-L [cytosol_0]
   Genes: Oleispira_sp._MAG_02__testmultiplegenomes.RAST.CDS.2549

68. Dipeptide transport via ABC system (gly-asn) (rxn05546_c0), EC 3.A.1.5.-
   H2O [cytosol_0] + ATP [cytosol_0] + gly-asn-L [extracellular_0] -> ADP [cytosol_0] + Phosphate [cytosol_0] + H+ [cytosol_0] + gly-asn-L [cytosol_0]
   Genes: Oleispira_sp._MAG_02__testmultiplegenomes.RAST.CDS.2549

69. Methanol diffusion (rxn10570_c0)
   Methanol [extracellular_0] <-> Methanol [cytosol_0]
   Genes: unknown gene

70. Potassium uptake (rxn05206_c0), EC 1.A.1.-.-
   K+ [cytosol_0] -> K+ [extracellular_0]
   Genes: Oleispira_sp._MAG_02__testmultiplegenomes.RAST.CDS.1887 or Oleispira_sp._MAG_02__testmultiplegenomes.RAST.CDS.1601 or Oleispira_sp._MAG_02__testmultiplegenomes.RAST.CDS.687

71. oligopeptide transporting ATPase (rxn05543_c0), EC 3.6.3.23, 3.A.1.5.-
   H2O [cytosol_0] + ATP [cytosol_0] + Ala-His [extracellular_0] -> ADP [cytosol_0] + Phosphate [cytosol_0] + H+ [cytosol_0] + Ala-His [cytosol_0]
   Genes: Oleispira_sp._MAG_02__testmultiplegenomes.RAST.CDS.2549

72. L lysine transport out via proton antiport reversible (rxn05305_c0)
   L-Lysine [cytosol_0] + H+ [extracellular_0] <-> L-Lysine [extracellular_0] + H+ [cytosol_0]
   Genes: Oleispira_sp._MAG_02__testmultiplegenomes.RAST.CDS.1733

73. adenine transport in via proton symport (rxn05491_c0)
   H+ [extracellular_0] + Adenine [extracellular_0] <-> H+ [cytosol_0] + Adenine [cytosol_0]
   Genes: Oleispira_sp._MAG_02__testmultiplegenomes.RAST.CDS.2528

74. Adenosylcobalamin transport via ABC system (periplasm) (rxn08070_c0), EC 3.6.3.33
   H2O [cytosol_0] + ATP [cytosol_0] + Calomide [extracellular_0] -> ADP [cytosol_0] + Phosphate [cytosol_0] + H+ [cytosol_0] + Calomide [cytosol_0]
   Genes: Oleispira_sp._MAG_02__testmultiplegenomes.RAST.CDS.935

75. Biotin uptake (rxn09693_c0)
   BIOT [extracellular_0] + H+ [extracellular_0] <-> H+ [cytosol_0] + BIOT [cytosol_0]
   Genes: unknown gene

76. Transport of putrescine extracellular (rxn05687_c0)
   Putrescine [extracellular_0] + H+ [extracellular_0] <-> H+ [cytosol_0] + Putrescine [cytosol_0]
   Genes: unknown gene

77. Branched chain amino acid:H+ symporter (Leucine) (rxn05243_c0)
   H+ [extracellular_0] + L-Leucine [extracellular_0] <-> L-Leucine [cytosol_0] + H+ [cytosol_0]
   Genes: unknown gene

78. PHEt6 (rxn05306_c0), EC 2.A.3.1.-
   H+ [extracellular_0] + L-Phenylalanine [extracellular_0] <-> L-Phenylalanine [cytosol_0] + H+ [cytosol_0]
   Genes: unknown gene

79. riboflavin transport in via proton symport (rxn05645_c0)
   Riboflavin [extracellular_0] + H+ [extracellular_0] <-> Riboflavin [cytosol_0] + H+ [cytosol_0]
   Genes: unknown gene

80. Thiamine transporter (rxn09657_c0)
   H+ [extracellular_0] + Thiamin [extracellular_0] <-> H+ [cytosol_0] + Thiamin [cytosol_0]
   Genes: unknown gene

81. Pyridoxal transport (rxn12666_c0)
   Pyridoxal [extracellular_0] <-> Pyridoxal [cytosol_0]
   Genes: unknown gene

82. folate transport via proton simport (rxn05255_c0)
   Folate [extracellular_0] + H+ [extracellular_0] <-> H+ [cytosol_0] + Folate [cytosol_0]
   Genes: unknown gene

83. L-asparagine transport in via proton symport (rxn05508_c0)
   H+ [extracellular_0] + L-Asparagine [extracellular_0] <-> L-Asparagine [cytosol_0] + H+ [cytosol_0]
   Genes: unknown gene

84. L-glutamine reversible transport via proton symport (rxn09678_c0)
   H+ [extracellular_0] + L-Glutamine [extracellular_0] <-> L-Glutamine [cytosol_0] + H+ [cytosol_0]
   Genes: unknown gene

85. S adenosylmethionine permease SAM3 (rxn09696_c0)
   S-Adenosyl-L-methionine [extracellular_0] + H+ [extracellular_0] <-> H+ [cytosol_0] + S-Adenosyl-L-methionine [cytosol_0]
   Genes: unknown gene

86. L-cysteine reversible transport via proton symport (rxn09690_c0)
   L-Cysteine [extracellular_0] + H+ [extracellular_0] <-> L-Cysteine [cytosol_0] + H+ [cytosol_0]
   Genes: unknown gene

87. L-valine transport in via proton symport (rxn05669_c0)
   H+ [extracellular_0] + L-Valine [extracellular_0] <-> L-Valine [cytosol_0] + H+ [cytosol_0]
   Genes: unknown gene

88. TYRt6 (rxn05301_c0), EC 2.A.3.1.-
   L-Tyrosine [extracellular_0] + H+ [extracellular_0] <-> H+ [cytosol_0] + L-Tyrosine [cytosol_0]
   Genes: unknown gene

89. glycine transport in/out via proton symport (rxn05582_c0), EC 2.A.3.1.-
   Glycine [extracellular_0] + H+ [extracellular_0] <-> H+ [cytosol_0] + Glycine [cytosol_0]
   Genes: unknown gene

90. L-tryptophan transport in via proton symport (rxn05663_c0), EC 2.A.3.1.-
   H+ [extracellular_0] + L-Tryptophan [extracellular_0] <-> L-Tryptophan [cytosol_0] + H+ [cytosol_0]
   Genes: unknown gene

91. HISt2 (rxn05299_c0)
   H+ [extracellular_0] + L-Histidine [extracellular_0] <-> L-Histidine [cytosol_0] + H+ [cytosol_0]
   Genes: unknown gene

92. Branched chain amino acid:H+ symporter (Isoleucine) (rxn05244_c0)
   L-Isoleucine [extracellular_0] + H+ [extracellular_0] <-> H+ [cytosol_0] + L-Isoleucine [cytosol_0]
   Genes: unknown gene

93. Nicotinate transport Plasma membrane (rxn05310_c0)
   Niacin [extracellular_0] <-> Niacin [cytosol_0]
   Genes: unknown gene

94. Heme transport via ABC system (rxn05148_c0)
   ATP [cytosol_0] + H2O [cytosol_0] + Heme [extracellular_0] <-> Phosphate [cytosol_0] + Heme [cytosol_0] + H+ [cytosol_0] + ADP [cytosol_0]
   Genes: unknown gene

95. THRt2 (rxn05300_c0)
   L-Threonine [extracellular_0] + H+ [extracellular_0] <-> L-Threonine [cytosol_0] + H+ [cytosol_0]
   Genes: unknown gene

96. Pantothenate reversible transport via proton symport (rxn05308_c0)
   H+ [extracellular_0] + PAN [extracellular_0] <-> PAN [cytosol_0] + H+ [cytosol_0]
   Genes: unknown gene

97. SERt2 (rxn05307_c0), EC 2.A.42.-.-
   L-Serine [extracellular_0] + H+ [extracellular_0] <-> H+ [cytosol_0] + L-Serine [cytosol_0]
   Genes: unknown gene

98. L-alanine transport in via proton symport (rxn05496_c0)
   L-Alanine [extracellular_0] + H+ [extracellular_0] <-> H+ [cytosol_0] + L-Alanine [cytosol_0]
   Genes: unknown gene

99. spermidine transport in via proton antiport (rxn05652_c0)
   H+ [extracellular_0] + Spermidine [cytosol_0] <-> Spermidine [extracellular_0] + H+ [cytosol_0]
   Genes: unknown gene

100. Fatty acid (dodecanoate) transport via facilitated irreversible diffusion (extracellular to periplasm) (rxn08318_c0)
   ddca [extracellular_0] -> ddca [cytosol_0]
   Genes: unknown gene

101. GABA specific permease (rxn09702_c0)
   H+ [extracellular_0] + 5-Aminolevulinate [extracellular_0] -> 5-Aminolevulinate [cytosol_0] + H+ [cytosol_0]
   Genes: unknown gene

102. dTTP reversible uniport (rxn09686_c0)
   TTP [extracellular_0] -> TTP [cytosol_0]
   Genes: unknown gene

103. Tetradecanoate transport via proton symport (rxn10163_c0)
   H+ [extracellular_0] + Myristic acid [extracellular_0] -> Myristic acid [cytosol_0] + H+ [cytosol_0]
   Genes: unknown gene

104. Octadecanoate transport via proton symport (rxn10161_c0)
   H+ [extracellular_0] + ocdca [extracellular_0] -> ocdca [cytosol_0] + H+ [cytosol_0]
   Genes: unknown gene

105. Dinucleoside transport (dATP) (rxn12647_c0)
   dATP [extracellular_0] -> dATP [cytosol_0]
   Genes: unknown gene

106. NADP transporter (rxn13360_c0)
   NADP [extracellular_0] -> NADP [cytosol_0]
   Genes: unknown gene

107. M-diaminopimelic acid ABC transport (periplasm) (rxn08304_c0), EC 7.4.2.-
   H2O [cytosol_0] + meso-2,6-Diaminopimelate [extracellular_0] + ATP [cytosol_0] -> meso-2,6-Diaminopimelate [cytosol_0] + Phosphate [cytosol_0] + ADP [cytosol_0] + H+ [cytosol_0]
   Genes: unknown gene

108. NMN permease (periplasm) (rxn08995_c0)
   Nicotinamide ribonucleotide [extracellular_0] -> Nicotinamide ribonucleotide [cytosol_0]
   Genes: unknown gene

109. manganese transport in via proton symport (rxn05618_c0), EC 2.A.55.-.-
   Mn2+ [extracellular_0] + H+ [extracellular_0] -> Mn2+ [cytosol_0] + H+ [cytosol_0]
   Genes: unknown gene

110. Chlorideproton antiport (rxn08233_c0)
   H+ [cytosol_0] + 2 Cl- [extracellular_0] -> H+ [extracellular_0] + 2 Cl- [cytosol_0]
   Genes: unknown gene

111. Copper transporting ATPase (rxn05528_c0), EC 3.6.3.-, 3.6.3.4, 3.A.3.-.-
   H2O [cytosol_0] + ATP [cytosol_0] + Cu2+ [cytosol_0] -> ADP [cytosol_0] + Phosphate [cytosol_0] + Cu2+ [extracellular_0] + H+ [cytosol_0]
   Genes: Oleispira_sp._MAG_02__testmultiplegenomes.RAST.CDS.2341

112. Copper transport via ABC system (rxn10481_c0)
   H2O [cytosol_0] + ATP [cytosol_0] + Cu2+ [extracellular_0] -> ADP [cytosol_0] + Phosphate [cytosol_0] + Cu2+ [cytosol_0] + H+ [cytosol_0]
   Genes: Oleispira_sp._MAG_02__testmultiplegenomes.RAST.CDS.2341

113. Nitrate reductase cytochrome-c type (2 protons translocated) (rxn14427_c0)
   3 H+ [extracellular_0] + Nitrate [cytosol_0] + Cytochrome-C-red [cytosol_0] -> H2O [cytosol_0] + Nitrite [cytosol_0] + Cytochrome-C-ox [cytosol_0]
   Genes: Oleispira_sp._MAG_02__testmultiplegenomes.RAST.CDS.1735 or Oleispira_sp._MAG_02__testmultiplegenomes.RAST.CDS.1736 or Oleispira_sp._MAG_02__testmultiplegenomes.RAST.CDS.526

114. sul00010_c0
   2 Cytochrome-C-ox [cytosol_0] + 3 H+ [cytosol_0] + Formate [cytosol_0] -> CO2 [cytosol_0] + H+ [extracellular_0] + 2 Cytochrome-C-red [cytosol_0]
   Genes: unknown gene

115. cytochrome-c oxidase (2 protons translocated) (rxn14416_c0)
   Cytochrome-C-red [cytosol_0] + 0.5 O2 [cytosol_0] + 6 H+ [cytosol_0] -> 4 H+ [extracellular_0] + H2O [cytosol_0] + Cytochrome-C-ox [cytosol_0]
   Genes: unknown gene

116. cytochrome-c reductase (ubiquinol: 2 protons) (rxn14412_c0)
   2 Cytochrome-C-ox [cytosol_0] + Ubiquinol-8 [cytosol_0] -> 2 H+ [extracellular_0] + 2 Cytochrome-C-red [cytosol_0] + Ubiquinone-8 [cytosol_0]
   Genes: unknown gene

117. Na plus Proline L symporter (rxn05221_c0)
   L-Proline [extracellular_0] + Na+ [extracellular_0] <-> L-Proline [cytosol_0] + Na+ [cytosol_0]
   Genes: Oleispira_sp._MAG_02__testmultiplegenomes.RAST.CDS.1263 or Oleispira_sp._MAG_02__testmultiplegenomes.RAST.CDS.1264

118. L-proline transport in via proton symport (rxn05638_c0)
   L-Proline [cytosol_0] + H+ [cytosol_0] -> H+ [extracellular_0] + L-Proline [extracellular_0]
   Genes: unknown gene

119. nonpolar amino acid transporting ATPase (rxn05165_c0), EC 3.6.3.22
   H2O [cytosol_0] + ATP [cytosol_0] + L-Proline [extracellular_0] -> ADP [cytosol_0] + Phosphate [cytosol_0] + H+ [cytosol_0] + L-Proline [cytosol_0]
   Genes: Oleispira_sp._MAG_02__testmultiplegenomes.RAST.CDS.2136

120. Na plus glutamate symport (rxn05298_c0)
   L-Glutamate [extracellular_0] + Na+ [extracellular_0] <-> L-Glutamate [cytosol_0] + Na+ [cytosol_0]
   Genes: Oleispira_sp._MAG_02__testmultiplegenomes.RAST.CDS.2614 or Oleispira_sp._MAG_02__testmultiplegenomes.RAST.CDS.1912

121. GLUt2 (rxn05297_c0)
   L-Glutamate [cytosol_0] + H+ [cytosol_0] -> L-Glutamate [extracellular_0] + H+ [extracellular_0]
   Genes: Oleispira_sp._MAG_02__testmultiplegenomes.RAST.CDS.2614 or Oleispira_sp._MAG_02__testmultiplegenomes.RAST.CDS.1912

122. zinc transport via ABC system (rxn05150_c0), EC 3.A.1.15.-, 7.2.2.s
   H2O [cytosol_0] + ATP [cytosol_0] + Zn2+ [extracellular_0] -> ADP [cytosol_0] + Phosphate [cytosol_0] + Zn2+ [cytosol_0] + H+ [cytosol_0]
   Genes: Oleispira_sp._MAG_02__testmultiplegenomes.RAST.CDS.933 or Oleispira_sp._MAG_02__testmultiplegenomes.RAST.CDS.930 or Oleispira_sp._MAG_02__testmultiplegenomes.RAST.CDS.931

123. ZN2t4 (rxn05315_c0)
   Zn2+ [cytosol_0] + H+ [extracellular_0] + K+ [extracellular_0] <-> Zn2+ [extracellular_0] + H+ [cytosol_0] + K+ [cytosol_0]
   Genes: Oleispira_sp._MAG_02__testmultiplegenomes.RAST.CDS.1711

124. Mg2 plus importing ATPase (rxn08924_c0), EC 3.6.3.2, 7.2.2.m
   H2O [cytosol_0] + ATP [cytosol_0] + Mg [extracellular_0] -> ADP [cytosol_0] + Phosphate [cytosol_0] + H+ [cytosol_0] + Mg [cytosol_0]
   Genes: unknown gene

125. magnesium transport in/out via permease (no H+) (rxn05616_c0), EC 1.A.35.-.-
   Mg [cytosol_0] <-> Mg [extracellular_0]
   Genes: Oleispira_sp._MAG_02__testmultiplegenomes.RAST.CDS.1842